Organism: Rattus norvegicus (translated from human by orthology)
Evidence: text mining, prediction, high-throughput screens or automatic expansion of pathway diagrams; not curated as such by hand

Text-mined or predicted regulation:
- Transcription factors without a cited paper, each regulates transcription of [this gene product]: A0A8I5ZMQ8, Egr1, Foxa1, Gata3, Hnf4a, Mitf [PAZAR, DoRothEA confidence D]

Target: A6I3N1
Identifier: A6I3N1